Hexose metabolism in Streptomyces cacaoi

Class: Carbohydrate metabolism. Proteins placed by automatic annotation (unreviewed entries).

Member: aldose 1-epimerase (EC 5.1.3.3). Genes: galM (SCA03_16420, A0A4Y3QV20)
  alpha-D-glucose = beta-D-glucose [RHEA:10264]
